mRNA Polyadenylation

Organism: Plasmodium falciparum
Source: Reactome R-PFA-9770562; GO: co-transcriptional mRNA 3'-end processing, cleavage and polyadenylation pathway (GO:0180010)

Inferred computationally, by protein orthology, from the curated human pathway; names of forms and residue numbers follow that pathway's proteins.

PMID: 12471261, 11287430, 31267064, 10669729, 23306079, 27647534, 20695905, 22244330, 27677860, 11087630, 34998928, 24243805, 32527618, 30139799, 18288197, 11431479, 37013028, 25301781, 19217410

Parent pathway: mRNA 3'-end processing

Steps (the source gives no order):

Step 1. NUDT21 dimerizes
2 NUDT21 (PF3D7_0109200) → NUDT21 homodimer
Compartment: nucleoplasm
Where:
  NUDT21 homodimer = complex of 2 NUDT21 (PF3D7_0109200)
PMID: 25906188, 29249356, 21295486, 20695905, 17098938, 24814343, 36816917

Step 2. Formation of the CSTF complex
2 CSTF3 (PF3D7_0526500) + 2 CSTF1 (PF3D7_0620500) + 2 CSTF2,CSTF2T → CSTF hexamer
Compartment: nucleoplasm
Where:
  CSTF2,CSTF2T = any of CSTF2 (PF3D7_0933000), CSTF2T (PF3D7_0933000)
  CSTF hexamer = complex of 2 CSTF heterotrimer
  CSTF heterotrimer = complex of CSTF3 (PF3D7_0526500), CSTF1 (PF3D7_0620500), CSTF2,CSTF2T
PMID: 28334977, 24149845, 19284619, 19887456, 21489638, 17029590, 29186539, 23948079, 25266659, 26395459, 26700942, 30257008, 24957598, 18077340, 12408968, 25460602, 39305233, 19217410, 25301781, 33224017, 29673127, 16467265, 10669729, 32816001, 7935383, 20463354, 23112178, 21080485, 20541591, 28180311, 27812195, 25409906

Members (4): PF3D7_0109200, PF3D7_0526500, PF3D7_0620500, PF3D7_0933000